Bacterial chemotaxis - Peribacillus asahii
KEGG pathway pasa02030
Organism: Peribacillus asahii (Prokaryotes > Bacteria > Bacilli > Peribacillus)
The steps and any description are KEGG's general ones. This genome's genes are matched to them by orthology.
Class: Cellular Processes > Cell motility

Interactions and regulation (reference wiring, genes placed by orthology)
- cheA/BAOM_1312 [cheA] activates cheY, cheB and cheV by phosphorylation.
- cheB activates and inhibits mcp group (mcp, BAOM_4384 [mcp], BAOM_4876 [mcp], BAOM_0253 [mcp], BAOM_1323 [mcp], BAOM_3793 [mcp]) by demethylation.
- mcp group activates the complex of cheW + cheA/BAOM_1312 [cheA].
- cheY acts indirectly on the complex of fliNY/BAOM_1672 [fliN] + fliM + fliG.
- cheY dissociates from cheC.
- cheC binds cheD.
- cheD activates mcp group.
- The complex of fliNY/BAOM_1672 [fliN] + fliM + fliG acts indirectly on the complex of motA + motB.
- cheR activates and inhibits mcp group by methylation.
- cheX inhibits cheY by dephosphorylation.
- fliNY/BAOM_1672 [fliN] inhibits cheY by dephosphorylation.
- D-Ribose activates rbsB.

Genes
- mcp (BAOM_4356): chemotaxis protein [K03406]
- BAOM_4384: hypothetical protein [K03406]
- BAOM_4876: hypothetical protein [K03406]
- mcp (BAOM_4967): Methyl-accepting chemotaxis protein McpC [K03406]
- BAOM_0253: hypothetical protein [K03406]
- BAOM_1323: hypothetical protein [K03406]
- mcp (BAOM_1849): methyl-accepting chemotaxis sensory transducer with cache sensor [K03406]
- mcp (BAOM_1940): chemotaxis protein [K03406]
- BAOM_3793: hypothetical protein [K03406]
- rbsB (BAOM_5043): D-ribose transporter subunit RbsB [K10439]
- rbsB (BAOM_1316): D-ribose-binding periplasmic protein [K10439]
- cheA (BAOM_4306): GAF sensor hybrid histidine kinase [K03407; EC 2.7.13.3]
- BAOM_1312: hypothetical protein [K03407; EC 2.7.13.3]
- cheA (BAOM_1684): chemotaxis protein CheA [K03407; EC 2.7.13.3]
- cheW (BAOM_1685): chemotaxis protein CheW [K03408]
- cheY (BAOM_4799): chemotaxis protein CheY [K03413]
- cheY (BAOM_1674): chemotaxis protein CheY [K03413]
- cheY (BAOM_1897): chemotaxis protein CheY [K03413]
- cheC (BAOM_1686): chemotaxis protein CheY [K03410]
- cheX (BAOM_3461): chemotaxis protein CheC [K03409]
- cheB (BAOM_1683): chemotaxis protein CheY [K03412; EC 3.1.1.61, 3.5.1.44]
- cheV (BAOM_1467): chemotaxis protein CheV [K03415]
- cheD (BAOM_1687): chemotaxis protein CheD [K03411; EC 3.5.1.44]
- cheR (BAOM_1313): chemotaxis protein CheR [K00575; EC 2.1.1.80]
- cheR (BAOM_3529): chemotaxis protein CheR [K00575; EC 2.1.1.80]
- fliG (BAOM_1661): flagellar motor switch protein FliG [K02410]
- fliM (BAOM_1671): flagellar motor switch protein FliM [K02416]
- BAOM_1672: hypothetical protein [K02417]
- fliNY (BAOM_1673): flagellar motor switch protein FliN [K02417]
- motA (BAOM_0647): flagellar motor protein MotA [K02556]
- motB (BAOM_0648): flagellar motor protein MotB [K02557]
